Pathway: Two-component system - Rhodopirellula sp. P2
KEGG pathway rhoi02020
Organism: Rhodopirellula sp. P2 (Prokaryotes > Bacteria > Planctomycetota > Rhodopirellula)
Projected from a reference pathway through KEGG orthologs, so not all of it need apply to this organism.
Only part of this genome's gene assignments is listed here.
Class: Environmental Information Processing > Signal transduction

## Interactions and regulation (reference wiring, genes placed by orthology)
- Key: -> activation, -| inhibition, => induced expression, =| repressed expression, --- binding, -+- dissociation, ..> indirect effect, -/- lost interaction, ... state change.
- Orthophosphate is linked to PSR62_08755 [phoR] (relation type not given)
- Oxygen is linked to PSR62_01045 [fixL]/PSR62_14540 [fixL] (relation type not given)

## Genes
- PSR62_21220: NAD-dependent malic enzyme [K00027; EC 1.1.1.38]
- PSR62_03965: cytochrome ubiquinol oxidase subunit I [K00425; EC 7.1.1.7]
- cydB (PSR62_03960): (GenBank) cytochrome d ubiquinol oxidase subunit II [K00426; EC 7.1.1.7]
- glnD (PSR62_17855): (GenBank) [protein-PII] uridylyltransferase [K00990; EC 2.7.7.59]
- PSR62_05940: alkaline phosphatase D family protein [K01113; EC 3.1.3.1]
- PSR62_12220: alkaline phosphatase D family protein [K01113; EC 3.1.3.1]
- PSR62_22400: alkaline phosphatase D family protein [K01113; EC 3.1.3.1]
- PSR62_13490: glycoside hydrolase family 5 protein [K01179; EC 3.2.1.4]
- PSR62_17690: cellulase family glycosylhydrolase [K01179; EC 3.2.1.4]
- wecB (PSR62_05210): (GenBank) UDP-N-acetylglucosamine 2-epimerase (non-hydrolyzing) [K01791; EC 5.1.3.14]
- PSR62_09095: glutamine synthetase beta-grasp domain-containing protein [K01915; EC 6.3.1.2]
- PSR62_25330: COX15/CtaA family protein [K02259; EC 1.17.99.9]
- cpaB (PSR62_13650): pilus assembly protein CpaB [K02279]
- PSR62_11910: CpaF family protein [K02283; EC 7.4.2.8]
- PSR62_09580: flagellin [K02406]
- PSR62_17260: sigma 54-interacting transcriptional regulator [K02584]
- PSR62_12705: Flp family type IVb pilin [K02651]
- PSR62_13660: Flp family type IVb pilin [K02651]
- rpoN (PSR62_10615): RNA polymerase sigma-54 factor [K03092]
- csrA (PSR62_07375): carbon storage regulator CsrA [K03563]
- csrA (PSR62_12465): carbon storage regulator CsrA [K03563]
- PSR62_00585: trypsin-like peptidase domain-containing protein [K04771; EC 3.4.21.107]
- PSR62_04935: trypsin-like peptidase domain-containing protein [K04771; EC 3.4.21.107]
- PSR62_20655: Do family serine endopeptidase [K04771; EC 3.4.21.107]
- PSR62_23605: trypsin-like peptidase domain-containing protein [K04771; EC 3.4.21.107]
- PSR62_25450: trypsin-like peptidase domain-containing protein [K04771; EC 3.4.21.107]
- PSR62_03195: triphosphoribosyl-dephospho-CoA synthase [K05966; EC 2.4.2.52]
- PSR62_08755: ATP-binding protein [K07636; EC 2.7.13.3]
- PSR62_13920: ATP-binding protein [K07639; EC 2.7.13.3]
- PSR62_00540: efflux RND transporter permease subunit [K07787]
- PSR62_00545: efflux RND transporter periplasmic adaptor subunit [K07798]
- PSR62_08290: ATP-binding cassette domain-containing protein [K09697; EC 7.2.2.4]
- PSR62_10680: ATP-binding cassette domain-containing protein [K09697; EC 7.2.2.4]
- PSR62_01720: chemotaxis protein CheB [K13924; EC 2.1.1.80, 3.1.1.61]
- PSR62_15180: PAS domain S-box protein [K13924; EC 2.1.1.80, 3.1.1.61]
- PSR62_01045: ATP-binding protein [K14986; EC 2.7.13.3]
- PSR62_14540: PAS domain S-box protein [K14986; EC 2.7.13.3]
- PSR62_23285: ATP-binding protein [K15011; EC 2.7.13.3]
- ccoN (PSR62_11040): (GenBank) cytochrome-c oxidase, cbb3-type subunit I [K15862; EC 7.1.1.9]
